UDP-alpha-D-glucuronate biosynthesis in Ooceraea biroi

Class: Nucleotide-sugar biosynthesis. Proteins placed by automatic annotation (unreviewed entries).

Sub-pathway: UDP-alpha-D-glucuronate from UDP-alpha-D-glucose
Step 1 of 1: UDP-glucose 6-dehydrogenase (EC 1.1.1.22). Genes: X777_14024 (A0A026WY78)
  UDP-alpha-D-glucose + 2 NAD(+) + H2O = UDP-alpha-D-glucuronate + 2 NADH + 3 H(+) [RHEA:23596]
